Organism: Hymenobacter sediminicola. Proteins placed by automatic annotation (unreviewed entries).

Sub-pathway: (R)-pantoate from 3-methyl-2-oxobutanoate
Step 1 of 2: 3-methyl-2-oxobutanoate hydroxymethyltransferase (EC 2.1.2.11). Genes: panB (H4317_04960, A0A7G7W9X0)
  (6R)-5,10-methylene-5,6,7,8-tetrahydrofolate + 3-methyl-2-oxobutanoate + H2O = 2-dehydropantoate + (6S)-5,6,7,8-tetrahydrofolate [RHEA:11824]

Sub-pathway: beta-alanine from L-aspartate
Step 1 of 1: aspartate 1-decarboxylase (EC 4.1.1.11). Genes: panD (H4317_19265, A0A7G7W7A4)
  L-aspartate + H(+) = beta-alanine + CO2 [RHEA:19497]

Sub-pathway: (R)-pantothenate from (R)-pantoate and beta-alanine
Step 1 of 1: pantoate--beta-alanine ligase (AMP-forming) (EC 6.3.2.1). Genes: panC (H4317_19270, A0A7G7W7A5)
  (R)-pantoate + beta-alanine + ATP = (R)-pantothenate + AMP + diphosphate + H(+) [RHEA:10912]

Pathway: (R)-pantothenate biosynthesis (cofactor biosynthesis) in Hymenobacter sediminicola.
